A KEGG organism pathway
Organism: Melioribacter roseus (Prokaryotes > Bacteria > Ignavibacteriota > Melioribacter)
Derived from the reference map by orthology, which does not show that the pathway is active here.

Reaction sequence 1:
(1) Acetyl-CoA <=> Acetyl phosphate. Acetyl-CoA + Orthophosphate <=> CoA + Acetyl phosphate (R00230, EC 2.3.1.8). Catalysed by phosphate acetyltransferase: MROS_2846; putative phosphotransacetylase: MROS_0105.
(2) Acetyl phosphate <=> Acetate. ATP + Acetate <=> ADP + Acetyl phosphate (R00315, EC 2.7.2.1). Catalysed by acetate kinase: MROS_0094, MROS_1926.

Further reactions:
* L-Glutamate => 2-Oxoglutarate. L-Glutamate + NAD+ + H2O <=> 2-Oxoglutarate + Ammonia + NADH + H+ (R00243, EC 1.4.1.2). Catalysed by glutamate dehydrogenase: MROS_2800.
* L-Alanine <=> Pyruvate. L-Alanine + NAD+ + H2O <=> Pyruvate + Ammonia + NADH + H+ (R00396, EC 1.4.1.1). Catalysed by alanine dehydrogenase: MROS_2406.

The pathway described above: Taurine and hypotaurine metabolism - Melioribacter roseus
KEGG pathway mro00430
Class: Metabolism > Metabolism of other amino acids

Modules complete in this genome:
* Phosphate acetyltransferase-acetate kinase pathway, acetyl-CoA => acetate (M00579)
